# Foxo1
Organism: Rattus norvegicus (translated from human by orthology)
Identifier: G3V7R4
Protein name: Forkhead box protein O1

Regulation collected from pathway and interaction resources:
1. Akt1 (RAC-alpha serine/threonine-protein kinase) inhibits (majority of sources) or activates Foxo1 [ACSN, BEL-Large-Corpus, BioGRID, CA1, CancerCellMap, Cui2007, DIP, HINT, HPRD, HPRD-phos, InnateDB, Lit-BM-17, NCI-PID, NetworKIN, PhosphoPoint, PhosphoSite, REACH, RLIMS-P, Reactome, SIGNOR, SPIKE, Wang, dbPTM, iPTMnet, phosphoELM; PMID 10102273, 10217147, 11463845, 11756412, 16680151, 17646672, 17680028, 18593906, 19216069, 20214616, 20398329, 20452955, 9829964, 10358014, 16076959, 10358075, 11030146, 18786403, 11237865, 11410590, 12560069, 17570479, 25241761, 10358076, 11311120, 11980723, 12228231, 14664696, 16670091, 18951090, 20041807, 28279977, 31308176, 34646017, 10377430, 11544290, 11864996, 12456685, 12964950, 15132996, 16950602, 20705244, 21335550, 26363783, 18423396, 21440011, 21798082, 11251083, 16341064, 17254970, 17962350, 18985696, 2984676, 2987962, 13679577, 18988627, 23180781, 23331499]
2. Cdk2 inhibits (majority of sources) or activates Foxo1 [ACSN, NCI-PID, PhosphoSite, REACH, RLIMS-P, SIGNOR, SPIKE, Sparser, Wang, iPTMnet; PMID 15279786, 15677884, 17038621, 17303408, 17660363, 18590585, 7575488, 19124971, 19473886, 19652536, 20148668, 21106439, 23029264, 24948874, 27035875, 28774834, 29433737, 32075913, 33419963, 33506782, 33976536, 17522590]
3. Akt3 inhibits Foxo1 [ACSN, Cui2007, KEGG, Reactome, Wang; PMID 10102273, 10217147, 11463845, 11756412, 16680151, 17646672, 17680028, 18593906, 19216069, 20214616, 20398329, 20452955, 9829964]
4. Dyrk1a inhibits (majority of sources) or activates Foxo1 [ACSN, HPRD, HPRD-phos, PhosphoPoint, PhosphoSite, REACH, RLIMS-P, SIGNOR, SPIKE, Sparser, Wang, dbPTM, iPTMnet, phosphoELM; PMID 11980723, 16511445, 19685005, 11311120, 26153519, 12964950, 22159921, 24676346, 28232890, 28521392, 28688178, 19188143, 12507516]
5. Cdk1 (Cyclin-dependent kinase 1) inhibits (majority of sources) or activates Foxo1 [IntAct, PhosphoSite, REACH, RLIMS-P, SIGNOR, Sparser, Wang, dbPTM, iPTMnet; PMID 18408765, 18356527, 19124971, 19473886, 22280365, 23029264, 24948874, 25590687, 27035875, 33801718, 33976536]
6. A0A8I6AMP0 activates (majority of sources) or inhibits Foxo1 [ACSN, SPIKE, Sparser; PMID 11516665, 12820959, 15071497, 15147722, 15340381, 15668399, 15688063, 34068643, 17522590, 17646672]
7. A0A8I6A306 activates (majority of sources) or inhibits Foxo1 [BioGRID, DIP, HINT, HPRD, IntAct, KEGG, SIGNOR, SPIKE, Wang; PMID 22013015, 18235501, 15220471, 15692560, 22395773, 24003218, 14976264, 14980222, 15788402]
8. F7FJ32 inhibits (majority of sources) or activates Foxo1 [HPRD, PhosphoPoint, PhosphoSite, REACH, SIGNOR, SPIKE, SignaLink3, Sparser, dbPTM, phosphoELM; PMID 10358014, 11410590, 12560069, 19965929, 21531565, 17684529, 17640988, 23331499, 11980723]
9. Stk4 activates Foxo1 [DIP, PhosphoSite, REACH, SIGNOR, Sparser, dbPTM, iPTMnet; PMID 18786403, 18394876, 19221179, 19956688, 21320536, 22898666, 29896440, 33976536, 21245099]
10. A0A8I6GCP2 inhibits (majority of sources) or activates Foxo1 [ACSN, ELM, HPRD, NCI-PID, PhosphoNetworks, PhosphoPoint, PhosphoSite, SIGNOR, SPIKE, Wang, iPTMnet, phosphoELM; PMID 11980723, 15121840, 16511445, 21233202, 7641885, 14710188, 11311120, 19188143]
11. Csnk1d (Casein kinase I isoform delta) activates Foxo1 [ACSN, ELM, NCI-PID, Wang; PMID 11980723, 15121840, 16511445, 21233202, 7641885, 14710188]
12. Csnk1g1 inhibits (majority of sources) or activates Foxo1 [ACSN, HPRD, HPRD-phos, NCI-PID, PhosphoPoint, PhosphoSite, SIGNOR, Wang, iPTMnet, phosphoELM; PMID 11980723, 15121840, 16511445, 21233202, 7641885, 11311120]
13. Csnk1e activates Foxo1 [ACSN, NCI-PID, Wang; PMID 11980723, 15121840, 16511445, 21233202, 7641885]
14. Csnk1g2 activates Foxo1 [ACSN, NCI-PID, Wang; PMID 11980723, 15121840, 16511445, 21233202, 7641885]
15. Csnk1g3 activates Foxo1 [ACSN, NCI-PID, Wang; PMID 11980723, 15121840, 16511445, 21233202, 7641885]
16. Esr1 inhibits Foxo1 [BioGRID, HINT, HPRD, Lit-BM-17, SPIKE; PMID 22266855, 11353774, 11435445, 18391971, 17145710]
17. A0A0G2JSI8 inhibits (majority of sources) or activates Foxo1 [Cui2007, HINT, HPRD, Lit-BM-17, NetPath, SPIKE, Wang; PMID 12482965, 17202144, 18391971, 16713569]
18. A0A0G2K2B8 inhibits Foxo1 [CA1, Cui2007, HINT, Wang; PMID 14690436, 33961781, 35271311, 36931259]
19. Sgk3 acts on Foxo1 [HPRD, PhosphoPoint, PhosphoSite, REACH, phosphoELM; PMID 10358014, 11410590, 12560069, 27481935]
20. A0A8I6A2T9 inhibits Foxo1 [HPRD, HPRD-phos, PhosphoPoint, PhosphoSite, SIGNOR, iPTMnet, phosphoELM; PMID 10358014, 12560069, 11410590]
21. A0A8I6A6S0 activates Foxo1 [PhosphoSite, REACH, RLIMS-P, SIGNOR, Sparser, iPTMnet; PMID 23469153, 28867784, 33976536]
22. Ctnnb1 activates Foxo1 [HPRD, SPIKE, SignaLink3, Wang; PMID 15905404, 17254970, 23331499]
23. Ep300 inhibits Foxo1 [HINT, Wang; PMID 11896584, 15890677, 18786403]
24. Pim1 (Serine/threonine-protein kinase pim-1) acts on Foxo1 [ACSN, REACH, iPTMnet; PMID 10102273, 18593906, 26279144]
25. Sgk2 (Serine/threonine-protein kinase Sgk2) acts on Foxo1 [HPRD, PhosphoPoint, PhosphoSite, phosphoELM; PMID 10358014, 11410590, 12560069]
26. A0A0G2K2R3 activates Foxo1 [HPRD, SPIKE; PMID 12493691, 18391971]
27. Cebpb (CCAAT/enhancer-binding protein beta) activates Foxo1 [HPRD, SPIKE, Wang; PMID 11893744, 18391971]
28. Crebbp inhibits Foxo1 [HINT, HPRD, SPIKE, Wang; PMID 10973497, 15220471]
29. Dusp6 (Dual specificity protein phosphatase 6) activates Foxo1 [SIGNOR; PMID 22521266, 22848439]
30. Foxg1 (Forkhead box protein G1) inhibits Foxo1 [HPRD, SPIKE, Wang; PMID 15084259, 18391971]
31. Gsk3b acts on Foxo1 [HPRD, HPRD-phos, PhosphoPoint, PhosphoSite, REACH, iPTMnet, phosphoELM; PMID 11980723, 27534430]
32. Hnf4a activates Foxo1 [BioGRID, HPRD, SPIKE, Wang; PMID 12519792, 19740748]
33. Nlk (Serine/threonine-protein kinase NLK) inhibits Foxo1 [HPRD, PhosphoSite, SIGNOR, Sparser, iPTMnet, phosphoELM; PMID 33976536, 20061393]
34. Nlkl1 inhibits Foxo1 [HPRD, PhosphoSite, SIGNOR, Sparser, iPTMnet, phosphoELM; PMID 33976536, 20061393]
35. Ppara (Peroxisome proliferator-activated receptor alpha) inhibits Foxo1 [SPIKE; PMID 16985262, 18391971]
36. Sirt2 inhibits (majority of sources) or activates Foxo1 [SPIKE; PMID 17684529, 20543840]
37. Smad3 (SMAD family member 3) activates Foxo1 [Cui2007, HPRD, NetPath, SPIKE, Wang; PMID 15084259, 18391971]
38. Ywhaq (14-3-3 protein theta) inhibits Foxo1 [Cui2007, HINT, Wang; PMID 33961781, 36931259]
39. A6I3C9 activates Foxo1 [SIGNOR; PMID 21670150]
40. A6J4J4 acts on Foxo1 [SPIKE; PMID 17525332]
41. Cdk5 (Cyclin-dependent kinase 5) acts on Foxo1 [PhosphoSite, Sparser, iPTMnet; PMID 25673854]
42. Cdkn1b inhibits Foxo1 [NCI-PID, Wang; PMID 17038621]
43. Gsk3a (Glycogen synthase kinase-3 alpha) acts on Foxo1 [PhosphoPoint, PhosphoSite; PMID 11980723]
44. Itch inhibits Foxo1 [SIGNOR; PMID 29685903]
45. Mast4 inhibits Foxo1 [SIGNOR; PMID 29066835]
46. Melk inhibits Foxo1 [SIGNOR; PMID 28938528]
47. Nr1i2 (Nuclear receptor subfamily 1 group I member 2) activates Foxo1 [SPIKE; PMID 17684529]
48. Nr1i3 (Nuclear receptor subfamily 1 group I member 3) inhibits Foxo1 [SPIKE; PMID 18391971]
49. Pgr activates Foxo1 [SPIKE; PMID 18391971]
50. Pkn1 inhibits Foxo1 [SIGNOR, iPTMnet; PMID 12560069]
51. Plk1 inhibits Foxo1 [SIGNOR; PMID 32704044]
52. Prkaa1 (5'-AMP-activated protein kinase catalytic subunit alpha-1) activates Foxo1 [PhosphoSite, SIGNOR, iPTMnet; PMID 17900900]
53. Prkg2 (cGMP-dependent protein kinase 2) activates Foxo1 [REACH, RLIMS-P, SIGNOR, iPTMnet; PMID 22393355]
54. Src (Proto-oncogene tyrosine-protein kinase Src) acts on Foxo1 [HPRD, PhosphoPoint, SPIKE; PMID 10973497]
55. Tsc22d3 (TSC22 domain family protein 3) inhibits Foxo1 [SIGNOR; PMID 20018851]
56. Usp7 activates (majority of sources) or inhibits Foxo1 [SPIKE, Wang; PMID 17522590]
57. Signalling regulators without a cited paper, each activates Foxo1: A0A0G2K9I8, Prkag2, Prmt1, Slc46a1 [KEGG]; A0A8I6G5V3, A6K6Z2 [Wang]
58. Signalling regulators without a cited paper, each inhibits Foxo1: A0A8I6AM23, Il6, Il6st, Lmo4, Parp1 [Wang]; Prkaca [KEGG, PhosphoSite]
59. Signalling regulators without a cited paper, each acts on Foxo1: A6JJR8, Mapk1 [iPTMnet]; Pdk1 [HPRD, PhosphoSite, phosphoELM]
60. A6K6Z2 induces transcription of Foxo1 [ARACNe-GTEx, ExTRI, GEREDB, JASPAR, NTNU.Curated, TFactS, DoRothEA confidence A; PMID 16100571, 18202312, 19244250, 19690465, 23509296]
61. Foxo1 (Forkhead box protein O1) induces transcription of Foxo1 [ExTRI, IntAct, NTNU.Curated, TFactS, DoRothEA confidence D; PMID 19244250, 19690465, 23467085]
62. A0A8I6GKJ4 induces transcription of Foxo1 [ExTRI, GOA, NTNU.Curated, TRRUST, DoRothEA confidence D; PMID 17993506, 21837767]
63. A0A0G2JSI8 regulates transcription of Foxo1 [HTRIdb; PMID 20610535]
64. A6K7B1 induces transcription of Foxo1 [ExTRI, NTNU.Curated; PMID 21385937]
65. Ebf1 (Transcription factor COE1) represses transcription of Foxo1 [ExTRI, NTNU.Curated, ReMap, DoRothEA confidence D; PMID 24068669]
66. Esr1 induces transcription of Foxo1 [ExTRI, NTNU.Curated, PAZAR, RegNetwork, TRED, DoRothEA confidence A; PMID 17482685]
67. Foxp3 regulates transcription of Foxo1 [HTRIdb; PMID 20554955]
68. Klf5 induces transcription of Foxo1 [TRRUST, DoRothEA confidence D; PMID 21487104]
69. Nr1h3 induces transcription of Foxo1 [ExTRI, NTNU.Curated; PMID 23867395]
70. Nr1i3 (Nuclear receptor subfamily 1 group I member 3) represses transcription of Foxo1 [ExTRI, NTNU.Curated; PMID 24769335]
71. Parp1 (Poly [ADP-ribose] polymerase 1) represses transcription of Foxo1 [TRRUST; PMID 19281796]
72. Ppard induces transcription of Foxo1 [ExTRI, GEREDB, NTNU.Curated; PMID 18308721]
73. Tcf3 induces transcription of Foxo1 [Pavlidis2021; PMID 21972416]
74. Tsc22d3 (TSC22 domain family protein 3) represses transcription of Foxo1 [TRRUST; PMID 20018851]
75. Phosphorylation at Ser22 by Prkaa1 [PhosphoSite]
76. Phosphorylation at Thr24 by Akt1 [BEL-Large-Corpus, HPRD, KEA, NCI-PID, PhosphoSite, REACH, Reactome, SIGNOR, dbPTM, phosphoELM; PMID 10358014, 11410590, 17570479, 10102273, 10358075, 10377430, 11544290, 11864996, 11980723, 12456685, 12964950, 15132996, 20705244]; F7FJ32 [HPRD, KEA, PhosphoSite, SIGNOR, phosphoELM; PMID 10358014, 11410590, 19965929]; Sgk2 [HPRD, KEA, PhosphoSite, phosphoELM; PMID 10358014, 11410590]; Sgk3 [HPRD, KEA, PhosphoSite, phosphoELM; PMID 10358014, 11410590]; Akt2 [SIGNOR; PMID 10377430]; Sgk1 [SIGNOR; PMID 19965929]; Akt2 [SIGNOR; PMID 10377430]; Pdk1 [HPRD, PhosphoSite, phosphoELM]
77. Phosphorylation at Ser206 by Stk4 [PhosphoSite, REACH, SIGNOR, Sparser, dbPTM; PMID 18394876, 19221179, 19956688, 21320536, 22898666, 29896440, 33976536, 21245099]
78. Phosphorylation at Ser243 by Cdk2 [NCI-PID, PhosphoSite, REACH, RLIMS-P, SIGNOR, Sparser; PMID 17038621, 19124971, 19473886, 19652536, 20148668, 21106439, 23029264, 24948874, 27035875, 28774834, 29433737, 32075913, 33419963, 33506782, 33976536]; Cdk1 [PhosphoSite, REACH, RLIMS-P, SIGNOR, Sparser, dbPTM; PMID 18356527, 18408765, 19124971, 19473886, 22280365, 23029264, 24948874, 25590687, 27035875, 33801718, 33976536]; Cdk2 [SIGNOR; PMID 17038621]; Cdk5 [PhosphoSite, Sparser; PMID 25673854]; Mapk1 [PhosphoSite]; A0A8I6A6S0 [PhosphoSite]
79. Dephosphorylation at Ser250 by Dusp6 [SIGNOR; PMID 22848439]
80. Phosphorylation at Ser250 by Akt1 [HPRD, KEA, NCI-PID, PhosphoSite, REACH, Reactome, SIGNOR, dbPTM, phosphoELM; PMID 10358014, 11410590, 12560069, 17570479, 10102273, 10358075, 10377430, 11544290, 11980723, 12456685, 15132996, 16950602, 21335550, 26363783]; F7FJ32 [HPRD, KEA, PhosphoSite, REACH, Sparser, phosphoELM; PMID 10358014, 11410590, 12560069, 21531565]; Sgk3 [HPRD, KEA, PhosphoSite, REACH, phosphoELM; PMID 10358014, 11410590, 12560069, 27481935]; A0A8I6A2T9 [HPRD, KEA, PhosphoSite, phosphoELM; PMID 10358014, 12560069, 11410590]; Sgk2 [HPRD, KEA, PhosphoSite, phosphoELM; PMID 10358014, 11410590, 12560069]; Pkn1 [SIGNOR; PMID 12560069]; Akt2 [SIGNOR; PMID 10377430]; Pkn1 [SIGNOR; PMID 12560069]; Akt2 [SIGNOR; PMID 10377430]; Pdk1 [HPRD, PhosphoSite, phosphoELM]
81. Dephosphorylation at Ser255 by Dusp6 [SIGNOR; PMID 22848439]
82. Phosphorylation at Ser273 by Prkaca [PhosphoSite]
83. Phosphorylation at Ser281 by Mapk1 [PhosphoSite]; A6JJR8 [PhosphoSite]
84. Phosphorylation at Ser295 by Mapk1 [PhosphoSite]; A6JJR8 [PhosphoSite]
85. Phosphorylation at Ser313 by Akt1 [HPRD, KEA, NCI-PID, PhosphoSite, REACH, RLIMS-P, Reactome, SIGNOR, dbPTM, phosphoELM; PMID 10358014, 11410590, 17570479, 10102273, 10358075, 11237865, 11544290, 11980723, 12456685]; F7FJ32 [HPRD, KEA, PhosphoSite, phosphoELM; PMID 10358014, 11410590]; Sgk2 [HPRD, KEA, PhosphoSite, phosphoELM; PMID 10358014, 11410590]; Sgk3 [HPRD, KEA, PhosphoSite, phosphoELM; PMID 10358014, 11410590]; Prkg2 [REACH, RLIMS-P, SIGNOR; PMID 22393355]; Pdk1 [HPRD, PhosphoSite, phosphoELM]
86. Phosphorylation at Ser316 by A0A8I6GCP2 [HPRD, KEA, NCI-PID, PhosphoSite, phosphoELM; PMID 11311120, 11980723]; Dyrk1a [KEA; PMID 11311120, 11980723]; Csnk1g1 [HPRD, KEA, NCI-PID, PhosphoSite, SIGNOR, phosphoELM; PMID 11980723, 11311120]; F7FJ32 [dbPTM; PMID 11980723]; Csnk1g1 [SIGNOR; PMID 11980723]; Csnk1d [NCI-PID, PhosphoSite; PMID 11980723]; Pdk1 [HPRD, PhosphoSite, phosphoELM]
87. Phosphorylation at Ser319 by A0A8I6GCP2 [HPRD, KEA, NCI-PID, PhosphoSite, phosphoELM; PMID 11980723]; Csnk1g1 [SIGNOR; PMID 11980723]; Csnk1g1 [NCI-PID, SIGNOR; PMID 11980723]; Gsk3b [HPRD, KEA, PhosphoSite, phosphoELM; PMID 11980723]; Csnk1d [NCI-PID, PhosphoSite; PMID 11980723]; Gsk3a [KEA; PMID 11980723]; Pdk1 [HPRD, PhosphoSite, phosphoELM]
88. Phosphorylation at Ser323 by Dyrk1a [HPRD, KEA, PhosphoSite, REACH, RLIMS-P, SIGNOR, Sparser, dbPTM, phosphoELM; PMID 11311120, 12964950, 22159921, 24676346, 28232890, 28521392, 28688178, 11980723]; Nlk [HPRD, PhosphoSite, SIGNOR, Sparser, phosphoELM; PMID 33976536, 20061393]; Nlkl1 [HPRD, PhosphoSite, SIGNOR, Sparser, phosphoELM; PMID 33976536, 20061393]; Dyrk1a [SIGNOR; PMID 11311120]; Csnk1g1 [SIGNOR; PMID 11980723]; Mapk1 [PhosphoSite]; Mapk3 [PhosphoSite]; A6JJR8 [PhosphoSite]
89. Binding partners, no direction known: A0A8I5ZSP3 [HINT, IntAct, Wang; PMID 35271311, 36931259]; A6ISX9 [HINT, Wang; PMID 31308176, 37252362]; Asip [KEGG]; Aspa [KEGG]; Atg5 [KEGG]; Fbp1 [KEGG]; Fhl2 [HPRD, IntAct, Wang; PMID 15692560]; Foxo1 [HINT, NetPath; PMID 18786403, 33577686, 15084259]; Hoxa5 [HPRD, SPIKE; PMID 12163409]; Ropn1l [KEGG]; Sfnl1 [HINT, Wang; PMID 31308176, 37252362]; Slc25a22 [KEGG]; Smad2 [KEGG, Wang]; Smad4 [CancerCellMap, Cui2007, HPRD, NetPath, SPIKE, Wang; PMID 15084259]; Tsc2 [InnateDB, SPIKE; PMID 17077083]; Ywhab [HINT, Wang; PMID 33961781, 35271311, 36931259]; Ywhag [HINT, HPRD, InnateDB, SPIKE, Wang; PMID 11237865, 33961781, 35271311, 36931259, 11864996]; Ywhaz [HINT, HPRD, InnateDB, IntAct, SPIKE, Wang; PMID 11237865, 33961781, 35271311, 36931259]